Lactobacillus parakefiri strain OG2 (Tjmoutinho/Lactobacillus): Retinol metabolism
Organism: Lentilactobacillus parakefiri
4 reactions and 6 genes.
The model file names no subsystems; reactions are grouped by the subsystem or pathway that their identifiers have in BiGG, VMH, KEGG or MetaCyc, so a group may be only a fragment of its pathway.

- Palmitoyl-CoA + Retinol <=> CoA + Retinol palmitate in the cytosol. Palmitoyl-CoA:retinol O-acyltransferase (EC 2.3.1.76), encoded by 152332_._4_._peg_._2611.
- Retinol + Acyl-CoA <=> CoA + H+ + Retinyl ester in the cytosol. Acyl-CoA:retinol O-acyltransferase (EC 2.3.1.76), encoded by 152332_._4_._peg_._2611.
- NAD + Retinol <=> NADH + H+ + Retinal in the cytosol. Retinol:NAD+ oxidoreductase (EC 1.1.1.1, 1.1.1.105), encoded by 152332_._4_._peg_._1065 or 152332_._4_._peg_._2087 or 152332_._4_._peg_._2287 or 152332_._4_._peg_._600 or 152332_._4_._peg_._72.
- Palmitoyl-CoA + 11-cis-Retinol <=> CoA + 11-cis-Retinyl palmitate in the cytosol. Palmitoyl-CoA:retinol O-acyltransferase (EC 2.3.1.76), encoded by 152332_._4_._peg_._2611.